Organism: Amborella trichopoda
Source: MapMan bin assignment (PLAZA 5.0)

Complex (PIC) module (37):
ATR0099G064, ATR0680G411, ATR0787G173, ATR0215G022, ATR0691G297, ATR0665G315, ATR0564G152, ATR0743G117, ATR0307G025, ATR1094G008, ATR0716G044, ATR0772G170, ATR0626G155, ATR0315G011, ATR0051G017, ATR1127G008, ATR0794G148, ATR0730G196, ATR0827G178, ATR0075G007, ATR0824G223, ATR0794G008, ATR0053G021, ATR1147G030, ATR0315G076,
ATR0730G027, ATR0580G434, ATR0329G046, ATR0733G090, ATR0693G135, ATR0665G336, ATR0115G015, ATR0317G112, ATR0743G023, ATR0564G522, ATR0733G074, ATR0057G045

MRNA loading (10):
ATR0081G059, ATR0724G101, ATR1120G084, ATR0665G061, ATR0789G034, ATR0736G056, ATR0763G096, ATR0680G389, ATR0737G051, ATR0665G573

EIF2A-eIF5B initiator tRNA carrier complex (2):
ATR0687G003, ATR0733G245

MapMan bin: Protein biosynthesis > translation initiation
Identifier: 17.4
Parent bin: Protein biosynthesis
Child terms with annotated genes: Protein biosynthesis > translation initiation > Pre-Initiation Complex (PIC) module (37); Protein biosynthesis > translation initiation > mRNA loading (10); Protein biosynthesis > translation initiation > eIF2A-eIF5B initiator tRNA carrier complex (2)
